Carbohydrate-active enzymes of one genome, by CAZy family (locus or protein name [GenBank protein]).
Glycoside Hydrolases (GH) in 12 proteins; GlycosylTransferases (GT) in 23 proteins; Carbohydrate Esterases (CE) in 6 proteins; Carbohydrate-Binding Modules (CBM) in 11 proteins

GH3
  L6W14_08945 (NagZ) [UKJ47155.1]
GH13
  L6W14_03330 [UKJ46083.1]
GH23
  L6W14_03420 [UKJ46100.1]
GH25
  L6W14_15185 [UKJ44099.1]
GH73
  L6W14_02865 [UKJ45994.1]
  L6W14_02940 [UKJ46009.1]
GH73+CBM50
  L6W14_08140 [UKJ47001.1]
GH170
  L6W14_15460 [UKJ44153.1]
GHnc
  L6W14_21340 [UKJ45198.1]
  L6W14_13305 [UKJ43747.1]
GT2
  L6W14_18895 [UKJ44765.1]
  L6W14_13615 [UKJ43807.1]
  L6W14_18160 [UKJ44629.1]
  L6W14_00705 [UKJ45593.1]
  L6W14_02100 [UKJ45845.1]
  L6W14_11155 [UKJ47575.1]
  L6W14_05260 [UKJ46453.1]
GT4
  L6W14_18260 [UKJ44647.1]
  L6W14_13610 [UKJ43806.1]
  L6W14_05250 [UKJ46451.1]
  L6W14_06850 (BshA) [UKJ46755.1]
  L6W14_05245 [UKJ46450.1]
GT26
  L6W14_02860 [UKJ45993.1]
GT28
  L6W14_10605 [UKJ47471.1]
GT51
  L6W14_17005 [UKJ44449.1]
  L6W14_17880 [UKJ44576.1]
  L6W14_07235 [UKJ46827.1]
  L6W14_02455 [UKJ45915.1]
GT119
  L6W14_20565 [UKJ45049.1]
  L6W14_04285 (FtsW) [UKJ46268.1]
  L6W14_04085 [UKJ46228.1]
  L6W14_02300 [UKJ45885.1]
GTnc
  L6W14_02075 [UKJ45840.1]
CE4
  L6W14_21370 [UKJ45204.1]
  L6W14_19520 [UKJ44863.1]
  L6W14_12515 [UKJ43597.1]
  L6W14_01965 [UKJ45820.1]
  L6W14_10545 [UKJ47459.1]
CE9
  L6W14_08410 (NagA) [UKJ47054.1]
CBM50
  L6W14_19705 [UKJ44899.1]
  L6W14_11750 [UKJ43447.1]
  L6W14_22795 [UKJ45466.1]
  L6W14_06610 [UKJ46708.1]
  L6W14_07005 [UKJ46784.1]
  L6W14_01765 [UKJ45780.1]
CBM50+CBM50
  L6W14_22550 [UKJ45419.1]
  L6W14_02975 [UKJ46016.1]
CBM50+CBM50+CBM50+GH18
  L6W14_16590 [UKJ44367.1]
CBM50+CBM50+GH18
  L6W14_20275 [UKJ47732.1]

This is Lysinibacillus sp. ACHW1.5.